FMN biosynthesis in Candidatus Nitrosocosmicus oleophilus

Class: Cofactor biosynthesis. Proteins placed by automatic annotation (unreviewed entries).

Sub-pathway: FMN from riboflavin (CTP route)
Step 1 of 1: CTP-dependent riboflavin kinase (EC 2.7.1.161). Genes: NMY3_02209 (A0A654M1N5)
  riboflavin + CTP = CDP + FMN + H(+) [RHEA:25021]
